Pathway: Homologous recombination - Neofusicoccum parvum
KEGG pathway npa03440
Organism: Neofusicoccum parvum (Eukaryotes > Fungi > Ascomycetes > Dothideomycetes)
Genes are placed on KEGG's reference pathway by orthology. The organism may not use every step.
Class: Genetic Information Processing > Replication and repair

Homologous recombination (HR) is essential for the accurate repair of DNA double-strand breaks (DSBs), potentially lethal lesions. HR takes place in the late S-G2 phase of the cell cycle and involves the generation of a single-stranded region of DNA, followed by strand invasion, formation of a Holliday junction, DNA synthesis using the intact strand as a template, branch migration and resolution. It is investigated that RecA/Rad51 family proteins play a central role. The breast cancer susceptibility protein Brca2 and the RecQ helicase BLM (Bloom syndrome mutated) are tumor suppressors that maintain genome integrity, at least in part, through HR.

Interactions and regulation (reference wiring, genes placed by orthology):
- Key: -> activation, -| inhibition, => induced expression, =| repressed expression, --- binding, -+- dissociation, ..> indirect effect, -/- lost interaction, ... state change.
- UCRNP2_5209 [RAD50] --- UCRNP2_4932 [MRE11]

Genes:
- UCRNP2_5209: putative dna repair protein rad50 protein [K10866; EC 3.6.-.-]
- UCRNP2_4932: putative double-strand break repair protein mus-23 protein [K10865]
- UCRNP2_8948: putative phosphotidylinositol kinase protein [K04728; EC 2.7.11.1]
- UCRNP2_6549: putative dss1 sem1 domain-containing protein [K10881]
- UCRNP2_10341: putative dna repair protein rad57 protein [K10958]
- UCRNP2_7103: putative replication factor a rfa1 protein [K07466]
- UCRNP2_6141: putative replication factor-a protein [K10739]
- UCRNP2_9081: putative ssdna binding protein ssb3 protein [K10740]
- UCRNP2_6552: putative dna repair protein rad51 protein [K04482]
- UCRNP2_3689: putative dna repair and recombination protein rad54 protein [K10875; EC 5.6.2.-]
- UCRNP2_4384: putative dsdna-dependent atpase protein [K10877; EC 5.6.2.-]
- UCRNP2_7408: putative dna polymerase delta catalytic subunit protein [K02327; EC 2.7.7.7]
- UCRNP2_2677: putative dna polymerase delta subunit 2 protein [K02328]
- UCRNP2_564: putative dna polymerase subunit cdc27 protein [K03504]
- UCRNP2_5041: putative dna polymerase delta subunit protein [K03505]
- UCRNP2_8419: putative dna topoisomerase iii protein [K03165; EC 5.6.2.1]
